OPUNC09G14870 targets
Oryza punctata, PlantRegMap

Method: promoter scan with the factor's binding motif, no further support

Genes with the motif in their promoter (275):
OPUNC03G07160, EPlOPUG00000004147, OPUNC01G05490, EPlOPUG00000004827, OPUNC07G11710, OPUNC05G07890, OPUNC07G20550, OPUNC05G20010, OPUNC01G18200, OPUNC03G18230, OPUNC01G05670, OPUNC01G18920, OPUNC06G22940, EPlOPUG00000000087, OPUNC01G21410, OPUNC03G33790, OPUNC10G16280, OPUNC03G16090, OPUNC05G21870, EPlOPUG00000002187, OPUNC01G38440, OPUNC03G02790, OPUNC02G19840, OPUNC09G11240, EPlOPUG00000002851,
EPlOPUG00000004573, OPUNC06G23010, OPUNC08G04790, OPUNC11G07750, OPUNC11G17180, OPUNC04G18780, OPUNC06G08740, OPUNC02G27830, OPUNC09G05300, OPUNC03G20240, OPUNC03G02670, OPUNC02G08640, OPUNC03G11150, OPUNC04G10840, OPUNC01G26350, OPUNC02G05820, EPlOPUG00000002945, OPUNC08G17770, EPlOPUG00000002804, EPlOPUG00000000602, OPUNC02G02600, OPUNC10G10840, OPUNC01G20020, OPUNC10G04470, OPUNC01G15820,
OPUNC08G20890, OPUNC08G04270, EPlOPUG00000003403, OPUNC05G14810, OPUNC07G16190, OPUNC02G07710, OPUNC08G17140, OPUNC05G25090, OPUNC12G15730, OPUNC01G20010, OPUNC10G05200, OPUNC12G11290, OPUNC05G17940, OPUNC03G27200, OPUNC02G30500, OPUNC01G39090, OPUNC08G01540, OPUNC11G16870, OPUNC05G12380, OPUNC05G21930, OPUNC07G04680, OPUNC01G29300, OPUNC10G06560, EPlOPUG00000000415, OPUNC09G11080,
OPUNC09G03050, OPUNC07G03420, OPUNC04G09860, OPUNC04G03190, OPUNC01G15840, OPUNC01G29950, OPUNC03G37400, OPUNC05G15640, OPUNC12G10680, OPUNC07G10560, OPUNC09G12910, OPUNC03G09040, OPUNC01G05580, OPUNC01G25150, OPUNC06G25670, OPUNC01G35870, EPlOPUG00000004128, OPUNC02G29720, OPUNC09G09210, EPlOPUG00000002697, EPlOPUG00000002866, OPUNC01G35610, EPlOPUG00000003482, OPUNC12G18550, EPlOPUG00000000882,
EPlOPUG00000002170, OPUNC06G07990, OPUNC03G00580, OPUNC02G13130, OPUNC08G20530, OPUNC04G08080, OPUNC03G06540, OPUNC03G27010, OPUNC02G10900, OPUNC03G10710, OPUNC10G00870, OPUNC12G13280, OPUNC03G08660, OPUNC12G04890, OPUNC06G07050, OPUNC01G14370, EPlOPUG00000004298, OPUNC12G03420, OPUNC07G02270, OPUNC01G36930, OPUNC01G36940, EPlOPUG00000002626, OPUNC02G32290, OPUNC05G20390, OPUNC10G17980,
OPUNC08G03160, EPlOPUG00000000879, OPUNC02G30600, OPUNC11G19450, OPUNC03G13610, OPUNC02G26100, OPUNC02G01060, OPUNC01G01470, OPUNC06G23380, OPUNC11G03950, OPUNC06G24410, EPlOPUG00000002849, OPUNC01G31100, OPUNC03G20570, EPlOPUG00000001903, OPUNC04G23970, OPUNC08G03820, OPUNC06G19910, OPUNC01G08180, OPUNC07G08660, OPUNC02G25440, OPUNC10G11860, OPUNC05G22340, OPUNC12G06900, OPUNC09G12550,
OPUNC12G06260, OPUNC02G18750, OPUNC12G00220, OPUNC01G43160, OPUNC03G29760, OPUNC12G09470, OPUNC07G14450, OPUNC06G08240, OPUNC01G27760, OPUNC06G11440, OPUNC05G13700, OPUNC11G02480, OPUNC10G11210, OPUNC01G28420, OPUNC01G30400, OPUNC02G21070, OPUNC04G00880, OPUNC03G29800, OPUNC01G33590, OPUNC01G10750, OPUNC12G07800, OPUNC06G04830, OPUNC04G05670, OPUNC11G03930, EPlOPUG00000001364,
EPlOPUG00000000086, OPUNC08G08920, EPlOPUG00000001365, OPUNC03G16080, OPUNC07G02450, OPUNC10G04790, OPUNC07G00080, EPlOPUG00000000043, OPUNC05G06490, OPUNC01G11570, OPUNC02G06580, OPUNC02G26080, OPUNC07G05480, OPUNC01G22470, OPUNC03G34530, OPUNC06G23390, OPUNC12G11370, OPUNC09G02430, OPUNC03G35230, OPUNC01G36570, OPUNC02G14330, OPUNC11G10400, OPUNC08G13220, OPUNC10G10160, OPUNC06G22350,
OPUNC05G09860, OPUNC12G14080, OPUNC03G37360, OPUNC01G10200, OPUNC09G02970, OPUNC02G33730, EPlOPUG00000003405, OPUNC04G11770, OPUNC07G23960, OPUNC01G06710, OPUNC07G03210, OPUNC12G17950, OPUNC08G16440, EPlOPUG00000002805, OPUNC10G07730, OPUNC07G01140, OPUNC06G12200, EPlOPUG00000000044, OPUNC07G08040, EPlOPUG00000000725, OPUNC01G10480, OPUNC03G01460, OPUNC02G34420, OPUNC07G23470, OPUNC11G15750,
EPlOPUG00000004127, OPUNC04G13730, OPUNC02G02850, OPUNC06G18890, OPUNC02G02500, OPUNC06G12520, OPUNC02G16830, OPUNC06G11840, OPUNC08G10770, OPUNC04G20510, OPUNC07G21440, OPUNC05G22600, EPlOPUG00000000496, OPUNC01G33890, EPlOPUG00000002063, OPUNC03G11410, OPUNC06G05780, OPUNC03G00510, EPlOPUG00000002946, OPUNC07G25000, OPUNC11G02110, OPUNC01G14280, OPUNC05G25570, OPUNC06G12630, OPUNC02G15180,
OPUNC02G30290, OPUNC01G41880, OPUNC04G03020, OPUNC10G06000, OPUNC06G22950, OPUNC02G13450, OPUNC01G15940, OPUNC03G21180, OPUNC05G09250, OPUNC01G25200, OPUNC07G05470, EPlOPUG00000002725, OPUNC01G03910, OPUNC04G17030, OPUNC11G15720, EPlOPUG00000000316, OPUNC07G21460, OPUNC10G05610, OPUNC09G09090, OPUNC01G44080, OPUNC07G20420, OPUNC06G22920, EPlOPUG00000004283, OPUNC06G00100, OPUNC01G00110
